Organism: Vitis vinifera. PlantSEED functional roles with their genes and reactions; genes were assigned by protein similarity to curated Arabidopsis enzymes.

Alcohol dehydrogenase (EC 1.1.1.1)
  genes: GSVIVT01001913001, GSVIVT01019711001, GSVIVT01001914001, GSVIVT01026629001, GSVIVT01026631001, GSVIVT01009972001, GSVIVT01000216001, GSVIVT01003150001, GSVIVT01003153001, GSVIVT01021654001, GSVIVT01013448001, GSVIVT01006305001, GSVIVT01006308001, GSVIVT01006303001, GSVIVT01006462001, GSVIVT01003944001, GSVIVT01006459001, GSVIVT01004508001, GSVIVT01002105001, GSVIVT01006460001, GSVIVT01006457001, GSVIVT01006458001, GSVIVT01002109001, GSVIVT01006310001, GSVIVT01002106001, GSVIVT01006306001, GSVIVT01026507001, GSVIVT01010027001, GSVIVT01026510001, GSVIVT01010024001, GSVIVT01026508001, GSVIVT01026505001
  NAD + Ethanol <=> NADH + H+ + Acetaldehyde
Aldehyde dehydrogenase (EC 1.2.1.3)
  genes: GSVIVT01007784001, GSVIVT01020227001, GSVIVT01020224001, GSVIVT01000602001, GSVIVT01032500001, GSVIVT01015062001, GSVIVT01016734001, GSVIVT01018842001, GSVIVT01025276001, GSVIVT01022356001, GSVIVT01008845001
  H2O + NAD + Acetaldehyde => NADH + Acetate + 2 H+
Acetyl-coenzyme A synthetase (EC 6.2.1.1)
  genes: GSVIVT01032938001
  ATP + CoA + Acetate <=> PPi + AMP + Acetyl-CoA

PlantSEED subsystem: Ethanol Degradation.
Class: Other
MetaCyc pathways covered: ethanol degradation II